A KEGG organism pathway
Organism: Pandoraea fibrosis (Prokaryotes > Bacteria > Betaproteobacteria > Pandoraea)
Projected from a reference pathway through KEGG orthologs, so not all of it need apply to this organism.

Reaction sequence 1:
1) Phosphoenolpyruvate + D-Erythrose 4-phosphate => 2-Dehydro-3-deoxy-D-arabino-heptonate 7-phosphate. Phosphoenolpyruvate + D-Erythrose 4-phosphate + H2O <=> 2-Dehydro-3-deoxy-D-arabino-heptonate 7-phosphate + Orthophosphate (R01826, EC 2.5.1.54). Catalysed by 3-deoxy-7-phosphoheptulonate synthase: aroG (PI93_008295).
2) 2-Dehydro-3-deoxy-D-arabino-heptonate 7-phosphate => 3-Dehydroquinate. 2-Dehydro-3-deoxy-D-arabino-heptonate 7-phosphate <=> 3-Dehydroquinate + Orthophosphate (R03083, EC 4.2.3.4). Catalysed by 3-dehydroquinate synthase: aroB (PI93_005275).
3) 3-Dehydroquinate <=> 3-Dehydroshikimate. 3-Dehydroquinate <=> 3-Dehydroshikimate + H2O (R03084, EC 4.2.1.10). Catalysed by 3-dehydroquinate dehydratase II: aroQ (PI93_006510).
4) 3-Dehydroshikimate <=> Shikimate. Shikimate + NADP+ <=> 3-Dehydroshikimate + NADPH + H+ (R02413, EC 1.1.1.25). Catalysed by shikimate dehydrogenase: aroE (PI93_006550).
5) Shikimate => Shikimate 3-phosphate. ATP + Shikimate <=> ADP + Shikimate 3-phosphate (R02412, EC 2.7.1.71). Catalysed by shikimate kinase: PI93_005270.
6) Shikimate 3-phosphate <=> 5-O-(1-Carboxyvinyl)-3-phosphoshikimate. Phosphoenolpyruvate + Shikimate 3-phosphate <=> Orthophosphate + 5-O-(1-Carboxyvinyl)-3-phosphoshikimate (R03460, EC 2.5.1.19). Catalysed by 3-phosphoshikimate 1-carboxyvinyltransferase: aroA (PI93_021945).
7) 5-O-(1-Carboxyvinyl)-3-phosphoshikimate => Chorismate. 5-O-(1-Carboxyvinyl)-3-phosphoshikimate <=> Chorismate + Orthophosphate (R01714, EC 4.2.3.5). Catalysed by chorismate synthase: aroC (PI93_013230).

Reaction sequence 2:
1) Chorismate => Anthranilate. Chorismate + Ammonia <=> Anthranilate + Pyruvate + H2O (R00985, EC 4.1.3.27). Catalysed by anthranilate synthase component I: PI93_006110; anthranilate synthase component II: PI93_006055. Alternatively: Chorismate + L-Glutamine <=> Anthranilate + Pyruvate + L-Glutamate (R00986, EC 4.1.3.27). Catalysed by anthranilate synthase component I: PI93_006110; anthranilate synthase component II: PI93_006055.
2) Anthranilate <=> N-(5-Phospho-D-ribosyl)anthranilate. N-(5-Phospho-D-ribosyl)anthranilate + Diphosphate <=> Anthranilate + 5-Phospho-alpha-D-ribose 1-diphosphate (R01073, EC 2.4.2.18). Catalysed by anthranilate phosphoribosyltransferase: trpD (PI93_006050).
3) N-(5-Phospho-D-ribosyl)anthranilate <=> 1-(2-Carboxyphenylamino)-1-deoxy-D-ribulose 5-phosphate (R03509, EC 5.3.1.24). Catalysed by phosphoribosylanthranilate isomerase: PI93_018210.
4) 1-(2-Carboxyphenylamino)-1-deoxy-D-ribulose 5-phosphate <=> Indoleglycerol phosphate. 1-(2-Carboxyphenylamino)-1-deoxy-D-ribulose 5-phosphate <=> Indoleglycerol phosphate + CO2 + H2O (R03508, EC 4.1.1.48). Catalysed by indole-3-glycerol phosphate synthase: trpC (PI93_006045).
5) Indoleglycerol phosphate <=> L-Tryptophan. L-Serine + Indoleglycerol phosphate <=> L-Tryptophan + D-Glyceraldehyde 3-phosphate + H2O (R02722, EC 4.2.1.20). Catalysed by tryptophan synthase alpha chain: PI93_018195; tryptophan synthase beta chain: trpB (PI93_018205).

Reaction sequence 3:
1) Chorismate <=> Prephenate (R01715, EC 5.4.99.5). Catalysed by chorismate mutase: aroQ (PI93_021670); chorismate mutase / prephenate dehydratase: pheA (PI93_021955).
2) Prephenate => Phenylpyruvate. Prephenate <=> Phenylpyruvate + H2O + CO2 (R01373, EC 4.2.1.51, 4.2.1.91). Catalysed by cyclohexadienyl dehydratase: PI93_023745; chorismate mutase / prephenate dehydratase: pheA.
3) Phenylpyruvate <=> L-Phenylalanine. L-Phenylalanine + 2-Oxoglutarate <=> Phenylpyruvate + L-Glutamate (R00694, EC 2.6.1.57, 2.6.1.9). Catalysed by histidinol-phosphate aminotransferase: PI93_021435, PI93_018160, PI93_005435; aromatic-amino-acid transaminase: PI93_004970, PI93_003360, PI93_018765.

Reaction sequence 4:
1) Chorismate <=> Prephenate. Reaction R01715 (aroQ, pheA), as in step 1 of reaction sequence 3.
2) Prephenate <=> 3-(4-Hydroxyphenyl)pyruvate. Prephenate + NAD+ <=> 3-(4-Hydroxyphenyl)pyruvate + CO2 + NADH + H+ (R01728, EC 1.3.1.12). Catalysed by prephenate dehydrogenase: PI93_021950.
3) 3-(4-Hydroxyphenyl)pyruvate <=> L-Tyrosine. L-Tyrosine + 2-Oxoglutarate <=> 3-(4-Hydroxyphenyl)pyruvate + L-Glutamate (R00734, EC 2.6.1.57, 2.6.1.9). Catalysed by histidinol-phosphate aminotransferase: PI93_021435, PI93_018160, PI93_005435; aromatic-amino-acid transaminase: PI93_004970, PI93_003360, PI93_018765.

Further reactions:
  Prephenate => L-Arogenate. Oxaloacetate + L-Arogenate <=> L-Aspartate + Prephenate (R01731, EC 2.6.1.57). Catalysed by aromatic-amino-acid transaminase: PI93_004970, PI93_003360, PI93_018765.
  L-Arogenate => L-Phenylalanine. L-Arogenate <=> L-Phenylalanine + H2O + CO2 (R00691, EC 4.2.1.51, 4.2.1.91). Catalysed by cyclohexadienyl dehydratase: PI93_023745; chorismate mutase / prephenate dehydratase: pheA.
  Indoleglycerol phosphate <=> Indole. Indoleglycerol phosphate <=> Indole + D-Glyceraldehyde 3-phosphate (R02340, EC 4.2.1.20). Catalysed by tryptophan synthase alpha chain: PI93_018195; tryptophan synthase beta chain: trpB.
  Indole => L-Tryptophan. L-Serine + Indole <=> L-Tryptophan + H2O (R00674, EC 4.2.1.20). Catalysed by tryptophan synthase alpha chain: PI93_018195; tryptophan synthase beta chain: trpB.
  L-Phenylalanine => L-Tyrosine. Tetrahydrobiopterin + L-Phenylalanine + Oxygen <=> Dihydrobiopterin + L-Tyrosine + H2O (R01795, EC 1.14.16.1). Catalysed by phenylalanine-4-hydroxylase: PI93_024560.

Name of this pathway: Phenylalanine, tyrosine and tryptophan biosynthesis - Pandoraea fibrosis
KEGG pathway pfib00400
Class: Metabolism > Amino acid metabolism

Modules complete in this genome:
  Shikimate pathway, phosphoenolpyruvate + erythrose-4P => chorismate (M00022)
  Tryptophan biosynthesis, chorismate => tryptophan (M00023)
  Phenylalanine biosynthesis, chorismate => phenylpyruvate => phenylalanine (M00024)
  Tyrosine biosynthesis, chorismate => HPP => tyrosine (M00025)
